MapMan bin: Photosynthesis > photophosphorylation > photosystem II > photosynthetic acclimation > non-photochemical quenching (NPQ) > qE/qZ-type quenching
Species: Cucumis sativus
Database: MapMan bin assignment (MapMan store resource 536)
Identifier: 1.1.1.5.3.1
Parent bin: Photosynthesis > photophosphorylation > photosystem II > photosynthetic acclimation > non-photochemical quenching (NPQ)
Child terms with annotated genes: Photosynthesis > photophosphorylation > photosystem II > photosynthetic acclimation > non-photochemical quenching (NPQ) > qE/qZ-type quenching > pH-sensor protein (PsbS) (1); Photosynthesis > photophosphorylation > photosystem II > photosynthetic acclimation > non-photochemical quenching (NPQ) > qE/qZ-type quenching > xanthophyll cycle (2); Photosynthesis > photophosphorylation > photosystem II > photosynthetic acclimation > non-photochemical quenching (NPQ) > qE/qZ-type quenching > regulatory protein (FLAP1) (1); Photosynthesis > photophosphorylation > photosystem II > photosynthetic acclimation > non-photochemical quenching (NPQ) > qE/qZ-type quenching > regulatory protein (DLDG1) (1); Photosynthesis > photophosphorylation > photosystem II > photosynthetic acclimation > non-photochemical quenching (NPQ) > qE/qZ-type quenching > regulatory protein (YCF10) (1); Photosynthesis > photophosphorylation > photosystem II > photosynthetic acclimation > non-photochemical quenching (NPQ) > qE/qZ-type quenching > regulatory protein (NPQ6) (2); Photosynthesis > photophosphorylation > photosystem II > photosynthetic acclimation > non-photochemical quenching (NPQ) > qE/qZ-type quenching > regulatory protein (NPQ7) (1)

Photosynthesis > photophosphorylation > photosystem II > photosynthetic acclimation > non-photochemical quenching (NPQ) > qE/qZ-type quenching > pH-sensor protein (PsbS) (1):
csav3_6g034480

Photosynthesis > photophosphorylation > photosystem II > photosynthetic acclimation > non-photochemical quenching (NPQ) > qE/qZ-type quenching > xanthophyll cycle (2):
csav3_2g010250 csav3_2g016630

Photosynthesis > photophosphorylation > photosystem II > photosynthetic acclimation > non-photochemical quenching (NPQ) > qE/qZ-type quenching > regulatory protein (FLAP1) (1):
- csav3_1g045680

Photosynthesis > photophosphorylation > photosystem II > photosynthetic acclimation > non-photochemical quenching (NPQ) > qE/qZ-type quenching > regulatory protein (DLDG1) (1):
- csav3_2g009240

Photosynthesis > photophosphorylation > photosystem II > photosynthetic acclimation > non-photochemical quenching (NPQ) > qE/qZ-type quenching > regulatory protein (YCF10) (1):
- yp_247611.1

Photosynthesis > photophosphorylation > photosystem II > photosynthetic acclimation > non-photochemical quenching (NPQ) > qE/qZ-type quenching > regulatory protein (NPQ6) (2):
- csav3_5g005620
- csav3_5g027180

Photosynthesis > photophosphorylation > photosystem II > photosynthetic acclimation > non-photochemical quenching (NPQ) > qE/qZ-type quenching > regulatory protein (NPQ7) (1):
- csav3_1g044300
